Mureine biosynthesis in Ligilactobacillus salivarius

Genome GCF_900094615.1 (Bacilli); 11 of 11 orthologous groups present.

- MurA, UDP-N-acetylglucosamine enolpyruvyl transferase (COG0766; EC 2.5.1.7): BQ1177_RS06070 (WP_003699603.1, 423 aa), BQ1177_RS07520 (WP_003699949.1, 441 aa)
- MurB, UDP-N-acetylmuramate dehydrogenase (COG0812; 1.3.1.98): BQ1177_RS01220 (WP_003700595.1, 299 aa)
- MurC, UDP-N-acetylmuramate-alanine ligase (COG0773; EC 6.3.2.8): BQ1177_RS06945 (WP_003709830.1, 443 aa)
- MurD, UDP-N-acetylmuramoylalanine-D-glutamate ligase (COG0771; EC 6.3.2.9): BQ1177_RS00715 (WP_087118323.1, 458 aa)
- MurE, UDP-N-acetylmuramyl tripeptide synthase (COG0769; EC 6.3.2.13): BQ1177_RS04360 (WP_003702052.1, 510 aa), BQ1177_RS07445 (WP_014568285.1, 449 aa)
- MurF, UDP-N-acetylmuramyl pentapeptide synthase (COG0770; EC 6.3.2.10): BQ1177_RS06120 (WP_087118596.1, 456 aa)
- Rfe, UDP-N-acetylmuramyl pentapeptide phosphotransferase/UDP-N-acetylglucosamine-1-phosphate transferase (COG0472; EC 2.7.8.13): BQ1177_RS00720 (WP_231923769.1, 319 aa), BQ1177_RS01430 (WP_003700645.1, 363 aa)
- MurG, UDP-N-acetylglucosamine:LPS N-acetylglucosamine transferase (COG0707; EC 2.4.1.227): BQ1177_RS00710 (WP_047035746.1, 365 aa)
- MurI, Glutamate racemase (COG0796; EC 5.1.1.3): BQ1177_RS08350 (WP_087118684.1, 256 aa)
- DdlA, D-alanine-D-alanine ligase (COG1181; EC 6.3.2.4): BQ1177_RS00880 (WP_087118333.1, 378 aa)
- Alr, Alanine racemase (COG0787; EC 5.1.1.1): BQ1177_RS06135 (WP_087118598.1, 371 aa)
